Organism: Brachypodium distachyon
Source: MapMan bin assignment (PLAZA 5.0)

Genes assigned to this bin (4):
LOC100846310, LOC100827349, LOC100825271, LOC100844130

MapMan bin: Protein homeostasis > autophagy > phagophore expansion > ATG8-phosphatidylethanolamine conjugation system > ubiquitin-fold protein (ATG8)
Identifier: 19.3.3.4.1
Parent bin: Protein homeostasis > autophagy > phagophore expansion > ATG8-phosphatidylethanolamine conjugation system
